A KEGG organism pathway
Organism: Candidatus Westeberhardia cardiocondylae (Prokaryotes > Bacteria > Enterobacteria > Westeberhardia)
Genes are placed on KEGG's reference pathway by orthology. The organism may not use every step.
Only part of this genome's gene assignments is listed here.

[Reactions]
1D-myo-Inositol 3-phosphate => myo-Inositol. 1D-myo-Inositol 3-phosphate + H2O <=> myo-Inositol + Orthophosphate (R01187, EC 3.1.3.25). Catalysed by myo-inositol-1(or 4)-monophosphatase: suhB (WEOB_322).
Inositol 1-phosphate => myo-Inositol. Inositol 1-phosphate + H2O <=> myo-Inositol + Orthophosphate (R01185, EC 3.1.3.25). Catalysed by myo-inositol-1(or 4)-monophosphatase: suhB.
Glycerone phosphate => D-Glyceraldehyde 3-phosphate. D-Glyceraldehyde 3-phosphate <=> Glycerone phosphate (R01015, EC 5.3.1.1). Catalysed by triosephosphate isomerase (TIM): tpiA (WEOB_170).
myo-Inositol 4-phosphate => myo-Inositol. myo-Inositol 4-phosphate + H2O <=> myo-Inositol + Orthophosphate (R01186, EC 3.1.3.25). Catalysed by myo-inositol-1(or 4)-monophosphatase: suhB.

Name of this pathway: Inositol phosphate metabolism - Candidatus Westeberhardia cardiocondylae
KEGG pathway wca00562
Class: Metabolism > Carbohydrate metabolism
